Organism: Miscanthus sinensis
Source: MapMan bin assignment (PLAZA 5.0)

Cyclodeaminase (2):
Misin01G298700, Misin02G287700

Pipecolate N-hydroxylase (1):
Misin02G451500

Pipecolate oxidase (9):
Misin06G393200, Misin09G130500, Misin06G097000, Misin03G214200, Misin04G234700, Misin04G234600, Misin14G127600, Misin05G091600, Misin05G143800

MapMan bin: External stimuli response > pathogen > defense mechanisms > systemic acquired resistance (SAR) > pipecolic acid metabolism
Identifier: 26.9.3.1.5
Parent bin: External stimuli response > pathogen > defense mechanisms > systemic acquired resistance (SAR)
Child terms with annotated genes: External stimuli response > pathogen > defense mechanisms > systemic acquired resistance (SAR) > pipecolic acid metabolism > cyclodeaminase (SARD4) (2); External stimuli response > pathogen > defense mechanisms > systemic acquired resistance (SAR) > pipecolic acid metabolism > pipecolate N-hydroxylase (FMO1) (1); External stimuli response > pathogen > defense mechanisms > systemic acquired resistance (SAR) > pipecolic acid metabolism > pipecolate oxidase (SOX) (9)
